Sphingolipid metabolism in unclassified Saccharopolyspora (metagenomic species pangenome msp_1818)
Subsystem of Gut microbiome atlas model msp_1818, a genome-scale metabolic model of unclassified Saccharopolyspora (metagenomic species pangenome msp_1818). It holds 5 reactions.
The model file names no subsystems; reactions are grouped by the subsystem or pathway that their identifiers have in BiGG, VMH, KEGG or MetaCyc, so a group may be only a fragment of its pathway.

reaction | equation | compartment | EC | gene rule | PMID
UDPgalactose:N-acylsphingosine D-galactosyltransferase | UDP-galactose + Ceramide <-> UDP + Cerebroside | cytosol | 2.4.1.47 | - | -
beta-D-Galactosyl-1,4-beta-D-glucosylceramide galactohydrolase | H2O + LacCer -> beta D-Galactose + Glucocerebroside | cytosol | 3.2.1.23 | - | -
Acylneuraminyl hydrolase | H2O + GM4 -> Neu5Ac + Cerebroside | cytosol | 3.2.1.18 | - | -
Sulfatide sulfohydrolase | H2O + Sulfatide -> Sulfate + H+ + Cerebroside | cytosol | 3.1.6.1, 3.1.6.8 | - | -
beta-D-Galactosyl-1,4-beta-D-glucosylceramide galactohydrolase | H2O + LacCer -> Galactose + Glucocerebroside | cytosol | 3.2.1.23 | - | -